Selenocompound metabolism - Pseudomonas germanica
KEGG pathway pgf00450
Organism: Pseudomonas germanica (Prokaryotes > Bacteria > other Gammaproteobacteria > Pseudomonas)
The steps and any description are KEGG's general ones. This genome's genes are matched to them by orthology.
Only part of this genome's gene assignments is listed here.
Class: Metabolism > Metabolism of other amino acids

Reactions:
  Hydrogen selenide => Selenophosphoric acid. ATP + Hydrogen selenide + H2O <=> AMP + Selenophosphoric acid + Orthophosphate (R03595, EC 2.7.9.3). Catalysed by selenide, water dikinase: selD (J0G10_20040).
  Selenate => Adenylyl selenate. ATP + Selenate <=> Diphosphate + Adenylyl selenate (R04929, EC 2.7.7.4). Catalysed by bifunctional enzyme CysN/CysC: cysN (J0G10_05635); sulfate adenylyltransferase subunit 2: cysD (J0G10_05630).
  Selenohomocysteine => L-Selenomethionine. Selenohomocysteine + 5-Methyltetrahydropteroyltri-L-glutamate <=> L-Selenomethionine + Tetrahydropteroyltri-L-glutamate (R09365, EC 2.1.1.13, 2.1.1.14). Catalysed by 5-methyltetrahydrofolate--homocysteine methyltransferase: metH (J0G10_17540); 5-methyltetrahydropteroyltriglutamate--homocysteine methyltransferase: metE (J0G10_13460).
  L-Selenomethionine => Selenomethionyl-tRNA(Met). ATP + L-Selenomethionine + tRNA(Met) <=> AMP + Diphosphate + Selenomethionyl-tRNA(Met) (R04773, EC 6.1.1.10). Catalysed by methionyl-tRNA synthetase: metG (J0G10_24765).
  Selenite => Hydrogen selenide. Hydrogen selenide + 3 NADP+ + 3 H2O <=> Selenite + 3 NADPH + 5 H+ (R03596, EC 1.8.1.9). Catalysed by thioredoxin reductase (NADPH): trxB (J0G10_19125).
  Methylselenic acid => Methaneselenol. 2 NADPH + 2 H+ + Methylselenic acid <=> 2 NADP+ + 2 H2O + Methaneselenol (R09372, EC 1.8.1.9). Catalysed by thioredoxin reductase (NADPH): trxB.
